Phospholipid metabolism in Candidatus Enterococcus testudinis

Class: Lipid metabolism. Proteins placed by automatic annotation (unreviewed entries).

Member: acyl phosphate:glycerol-3-phosphate acyltransferase (EC 2.3.1.275). Genes: plsY (A5886_002007, A0A242A7B8)
  an acyl phosphate + sn-glycerol 3-phosphate = a 1-acyl-sn-glycero-3-phosphate + phosphate [RHEA:34075]
Member: phosphate acyltransferase (EC 2.3.1.274). Genes: plsX (A5886_000317, A0A242A2I2)
  a fatty acyl-[ACP] + phosphate = an acyl phosphate + holo-[ACP] [RHEA:42292]
